A KEGG organism pathway
Organism: Apis mellifera (honey bee) (Eukaryotes > Animals > Insects > Hymenoptera)
Derived from the reference map by orthology, which does not show that the pathway is active here.

[Reaction sequence 1]
(1) GDP-mannose => GDP-4-dehydro-6-deoxy-D-mannose. GDP-mannose <=> GDP-4-dehydro-6-deoxy-D-mannose + H2O (R00888, EC 4.2.1.47). Catalysed by GDPmannose 4,6-dehydratase: Gmd (411696).
(2) GDP-4-dehydro-6-deoxy-D-mannose => GDP-L-fucose. GDP-L-fucose + NADP+ <=> GDP-4-dehydro-6-deoxy-D-mannose + NADPH + H+ (R05692, EC 1.1.1.271). Catalysed by GDP-L-fucose synthase: Gmer (552755).

[Further reactions]
UDP-glucose => UDP-glucuronate. UDP-glucose + H2O + 2 NAD+ <=> UDP-glucuronate + 2 NADH + 2 H+ (R00286, EC 1.1.1.22). Catalysed by UDPglucose 6-dehydrogenase: sgl (413356).
N-Acetylneuraminate 9-phosphate => N-Acetylneuraminate. N-Acetylneuraminate 9-phosphate + H2O <=> N-Acetylneuraminate + Orthophosphate (R01805, EC 3.1.3.29). Catalysed by N-acylneuraminate-9-phosphatase: 552430.
D-Mannose 1-phosphate <=> GDP-mannose. GTP + D-Mannose 1-phosphate <=> Diphosphate + GDP-mannose (R00885, EC 2.7.7.13). Catalysed by mannose-1-phosphate guanylyltransferase: Gmppb (409329), Gmppa (413435).
Ferricytochrome b5 => Ferrocytochrome b5. NADH + 2 Ferricytochrome b5 <=> NAD+ + 2 Ferrocytochrome b5 + H+ (R00100, EC 1.6.2.2). Catalysed by cytochrome-b5 reductase: 100578628, 410936, 413189.
N-Acetylneuraminate => N-Acetyl-D-mannosamine. N-Acetylneuraminate <=> N-Acetyl-D-mannosamine + Pyruvate (R01811, EC 4.1.3.3). Catalysed by N-acetylneuraminate lyase: 725646.
D-Glucose 1-phosphate <=> UDP-glucose. UTP + D-Glucose 1-phosphate <=> Diphosphate + UDP-glucose (R00289, EC 2.7.7.9). Catalysed by UTP--glucose-1-phosphate uridylyltransferase: UGP (412069).
N-Acetyl-alpha-D-glucosamine 1-phosphate => UDP-N-acetyl-alpha-D-glucosamine. UTP + N-Acetyl-alpha-D-glucosamine 1-phosphate <=> Diphosphate + UDP-N-acetyl-alpha-D-glucosamine (R00416, EC 2.7.7.23). Catalysed by UDP-N-acetylglucosamine/UDP-N-acetylgalactosamine diphosphorylase: mmy (551964).

Name of this pathway: O-Antigen nucleotide sugar biosynthesis - Apis mellifera (honey bee)
KEGG pathway ame00541
Class: Metabolism > Glycan biosynthesis and metabolism

[Modules complete in this genome]
GDP-L-Fuc biosynthesis, GDP-Man => GDP-L-Fuc (M01016)
